Siroheme biosynthesis in Actinomadura rayongensis

Class: Porphyrin-containing compound metabolism. Proteins placed by automatic annotation (unreviewed entries).

Sub-pathway: sirohydrochlorin from precorrin-2
Step 1 of 1: precorrin-2 dehydrogenase (EC 1.3.1.76). Genes: cobA (GQ466_18000, A0A6I4WDJ6)
  precorrin-2 + NAD(+) = sirohydrochlorin + NADH + 2 H(+) [RHEA:15613]
